Tyrosine metabolism - Rhodoferax sp. WC2427
KEGG pathway rhof00350
Organism: Rhodoferax sp. WC2427 (Prokaryotes > Bacteria > Betaproteobacteria > Rhodoferax)
Projected from a reference pathway through KEGG orthologs, so not all of it need apply to this organism.
Class: Metabolism > Amino acid metabolism

Tyrosine degradation, tyrosine => homogentisate (module M00044, partly present)
1) L-Tyrosine <=> 3-(4-Hydroxyphenyl)pyruvate. L-Tyrosine + 2-Oxoglutarate <=> 3-(4-Hydroxyphenyl)pyruvate + L-Glutamate (R00734, EC 2.6.1.57, 2.6.1.9). Catalysed by histidinol-phosphate aminotransferase: hisC (AB3G31_07520), AB3G31_14180, hisC (AB3G31_16955); aromatic-amino-acid transaminase: AB3G31_11080.
2) 3-(4-Hydroxyphenyl)pyruvate => Homogentisate. 3-(4-Hydroxyphenyl)pyruvate + Oxygen <=> Homogentisate + CO2 (R02521, EC 1.13.11.27). Catalysed by 4-hydroxyphenylpyruvate dioxygenase: AB3G31_09095, hppD (AB3G31_16600).
3) Homogentisate => 4-Maleylacetoacetate. Reaction R02519. No gene is listed for this step.
4) 4-Maleylacetoacetate <=> 4-Fumarylacetoacetate (R03181, EC 5.2.1.2). Catalysed by maleylacetoacetate isomerase: maiA (AB3G31_16615).
5) 4-Fumarylacetoacetate => Acetoacetate + Fumarate. Acetoacetate + Fumarate <=> 4-Fumarylacetoacetate + H2O (R01364, EC 3.7.1.2). Catalysed by fumarylacetoacetase: fahA (AB3G31_16610); fumarylacetoacetate (FAA) hydrolase: AB3G31_01285.

Further reactions
2-Hydroxy-5-carboxymethylmuconate semialdehyde <=> 5-Carboxymethyl-2-hydroxymuconate. 2-Hydroxy-5-carboxymethylmuconate semialdehyde + NAD+ + H2O <=> 5-Carboxymethyl-2-hydroxymuconate + NADH + H+ (R04418, EC 1.1.1.312). Catalysed by 2-hydroxy-4-carboxymuconate semialdehyde hemiacetal dehydrogenase: AB3G31_09665.
5-Carboxymethyl-2-hydroxymuconate <=> 5-Carboxy-2-oxohept-3-enedioate (R04379, EC 5.3.3.10). Catalysed by 5-carboxymethyl-2-hydroxymuconate isomerase: AB3G31_04025.
3-Fumarylpyruvate => Pyruvate + Fumarate. 3-Fumarylpyruvate + H2O <=> Fumarate + Pyruvate (R01085, EC 3.7.1.20). Catalysed by fumarylpyruvate hydrolase: AB3G31_16525.
2-Hydroxy-5-carboxymethylmuconate semialdehyde <=> 5-Carboxymethyl-2-hydroxymuconate. 2-Hydroxy-5-carboxymethylmuconate semialdehyde + NADP+ + H2O <=> 5-Carboxymethyl-2-hydroxymuconate + NADPH + H+ (R04419, EC 1.1.1.312). Catalysed by 2-hydroxy-4-carboxymuconate semialdehyde hemiacetal dehydrogenase: AB3G31_09665.
2,4-Dihydroxyhept-2-enedioate => Succinate semialdehyde. Succinate semialdehyde + Pyruvate <=> 2,4-Dihydroxyhept-2-enedioate (R01647, EC 4.1.2.52). Catalysed by 4-hydroxy-2-oxoheptanedioate aldolase: AB3G31_10030.
Succinate semialdehyde => Succinate. Succinate semialdehyde + NAD+ + H2O <=> Succinate + NADH + H+ (R00713, EC 1.2.1.16). Catalysed by succinate-semialdehyde dehydrogenase / glutarate-semialdehyde dehydrogenase: AB3G31_02120, AB3G31_16065.
Succinate semialdehyde => Succinate. Succinate semialdehyde + NADP+ + H2O <=> Succinate + NADPH + H+ (R00714, EC 1.2.1.16, 1.2.1.79). Catalysed by succinate-semialdehyde dehydrogenase / glutarate-semialdehyde dehydrogenase: AB3G31_02120, AB3G31_16065.
3,4-Dihydroxyphenylethyleneglycol <=> 3,4-Dihydroxymandelaldehyde. 3,4-Dihydroxyphenylethyleneglycol + NAD+ <=> 3,4-Dihydroxymandelaldehyde + NADH + H+ (R04880, EC 1.1.1.1). Catalysed by S-(hydroxymethyl)glutathione dehydrogenase / alcohol dehydrogenase: AB3G31_03195, AB3G31_08905, AB3G31_14420.
